Pathway: Staurosporine biosynthesis - Pseudomonas chlororaphis PA23
KEGG pathway pch00404
Organism: Pseudomonas chlororaphis PA23 (Prokaryotes > Bacteria > other Gammaproteobacteria > Pseudomonas)
Projected from a reference pathway through KEGG orthologs, so not all of it need apply to this organism.
Class: Metabolism > Biosynthesis of other secondary metabolites

## Pyrrolnitrin biosynthesis, tryptophan => pyrrolnitrin (module M00790, complete in this genome)
(1) L-Tryptophan => 7-Chloro-L-tryptophan. L-Tryptophan + FADH2 + Cl- + Oxygen + H+ <=> 7-Chloro-L-tryptophan + FAD + 2 H2O (R09570, EC 1.14.19.9). Catalysed by tryptophan 7-halogenase: EY04_18035.
(2) 7-Chloro-L-tryptophan => Monodechloroaminopyrrolnitrin. 7-Chloro-L-tryptophan + Oxygen <=> Monodechloroaminopyrrolnitrin + CO2 + 2 H2O (R11105). Catalysed by monodechloroaminopyrrolnitrin synthase: EY04_18030.
(3) Monodechloroaminopyrrolnitrin => Aminopyrrolnitrin. Monodechloroaminopyrrolnitrin + FADH2 + Cl- + Oxygen + H+ <=> Aminopyrrolnitrin + FAD + 2 H2O (R11106, EC 1.14.19.-). Catalysed by tetracycline 7-halogenase / FADH2 O2-dependent halogenase: EY04_18025.
(4) Aminopyrrolnitrin => Pyrrolnitrin. Aminopyrrolnitrin + 2 NADPH + 2 Oxygen + 2 H+ <=> Pyrrolnitrin + 2 NADP+ + 2 H2O (R11107, EC 1.14.13.-). Catalysed by aminopyrrolnitrin oxygenase: EY04_18020.

## Modules complete in this genome
  Pyrrolnitrin biosynthesis, tryptophan => pyrrolnitrin (M00790)
